Redox homeostasis > glutathione-based redox regulation > glutathione degradation > deaminated-glutathione amidase
Brachypodium distachyon, MapMan bin assignment (PLAZA 5.0)

Identifier: 10.3.2.3
Parent bin: Redox homeostasis > glutathione-based redox regulation > glutathione degradation

Genes assigned to this bin (1):
- LOC100824517 (nitrilase-like protein 2)
